Tricarboxylic acid cycle in Jeotgalibaca dankookensis

Class: Carbohydrate metabolism. Proteins placed by automatic annotation (unreviewed entries).

Sub-pathway: (S)-malate from fumarate
Step 1 of 1: fumarate hydratase (EC 4.2.1.2). Genes: fumC (BW727_101148, A0A1S6IPL9)
  (S)-malate = fumarate + H2O [RHEA:12460]
